Organism: Grimontia marina. Proteins placed by automatic annotation (unreviewed entries).

Sub-pathway: glutaryl-CoA from L-lysine
Step 6 of 6: dihydrolipoyllysine-residue succinyltransferase (EC 2.3.1.61). Genes: sucB (GMA8713_00224, A0A128ETP0)
  N(6)-[(R)-dihydrolipoyl]-L-lysyl-[protein] + succinyl-CoA = N(6)-[(R)-S(8)-succinyldihydrolipoyl]-L-lysyl-[protein] + CoA [RHEA:15213]

Pathway: L-lysine degradation via saccharopine pathway (amino-acid degradation) in Grimontia marina.
